Pathway: Phenylalanine metabolism - Gloeothece verrucosa
KEGG pathway cyj00360
Organism: Gloeothece verrucosa (Prokaryotes > Bacteria > Cyanobacteriota > Gloeothece)
Genes are placed on KEGG's reference pathway by orthology. The organism may not use every step.
Class: Metabolism > Amino acid metabolism

[Reactions]
Phenylpyruvate <=> L-Phenylalanine. L-Phenylalanine + 2-Oxoglutarate <=> Phenylpyruvate + L-Glutamate (R00694, EC 2.6.1.1, 2.6.1.9). Catalysed by aspartate aminotransferase: Cyan7822_0269; histidinol-phosphate aminotransferase: Cyan7822_5578.
Phenylpyruvate => 2-Hydroxyphenylacetate. Phenylpyruvate + Oxygen <=> 2-Hydroxyphenylacetate + CO2 (R01372, EC 1.13.11.27). Catalysed by 4-hydroxyphenylpyruvate dioxygenase: Cyan7822_0571.
Phenylpyruvate <=> 2-Hydroxy-3-phenylpropenoate (R01378, EC 5.3.2.1). Catalysed by phenylpyruvate tautomerase: Cyan7822_2502.
2-Phenylacetamide => Phenylacetic acid. 2-Phenylacetamide + H2O <=> Phenylacetic acid + Ammonia (R02540, EC 3.5.1.4). Catalysed by amidase: Cyan7822_4763.
